phosphatidylcholine biosynthesis I

Organism: Hordeum vulgare subsp. vulgare
Source: BarleyCyc enzyme list, placed on PMN pathways by enzyme name (computationally predicted pathway/genome database)

Reactions in order:
1. choline + ATP => H+ + phosphocholine + ADP (EC 2.7.1.32; CHOLINE-KINASE-RXN)
   enzyme: choline kinase, encoded by HORVU.MOREX.r3.3HG0285110, HORVU.MOREX.r3.1HG0081190
2. H+ + phosphocholine + CTP => CDP-choline + diphosphate (EC 2.7.7.15; 2.7.7.15-RXN)
   enzyme: CTP:phosphocholine cytidylyltransferase, encoded by HORVU.MOREX.r3.6HG0570980, HORVU.MOREX.r3.1HG0053680
3. a 1,2-diacyl-sn-glycerol + CDP-choline => a phosphatidylcholine + CMP + H+ (EC 2.7.8.2; RXN-5781)
   enzyme: diacylglycerol cholinephosphotransferase, encoded by HORVU.MOREX.r3.7HG0662670, HORVU.MOREX.r3.6HG0550260, HORVU.MOREX.r3.7HG0720130

Genes (7): HORVU.MOREX.r3.3HG0285110, HORVU.MOREX.r3.1HG0081190, HORVU.MOREX.r3.6HG0570980, HORVU.MOREX.r3.1HG0053680, HORVU.MOREX.r3.7HG0662670, HORVU.MOREX.r3.6HG0550260, HORVU.MOREX.r3.7HG0720130

Identifier: PWY3O-450
Synonyms: CDP-choline pathway; Kennedy pathway
Pathway class: Phosphatidylcholine Biosynthesis
Evidence in the reference record: author statement, computational
References: PMID 16807089

Summary (from the reference record of this pathway):
General Background Phosphatidylcholine is one of the major constituents of membrane phospholipids in eukaryotes (see superpathway of phospholipid biosynthesis II (plants)). It is also present in the membranes of some bacteria. The phosphatidylcholine biosynthetic pathways vary among different organisms. At least four alternative routes have been reported in plants (see 1-4 below, [PMID 16666397, 16666464, 11115895, 7998981, 15147879]). Additional routes were reported in animals and yeast (see 1 and 5 below, [PMID 438165, 16246068] and reviewed in [PMID 18204095, 17010666]) and bacteria (see 1, 5 and 6 below, [PMID 10858449, 14756787] and reviewed in [PMID 14663079, 20656373]). 1) The first pathway (depicted here) is a branch of the Kennedy pathway for the de novo biosynthesis of phosphatidylethanolamine (a phosphatidylethanolamine) and phosphatidylcholine (a phosphatidylcholine) in eukaryotes (reviewed in [PMID 20503434]) (see also phosphatidylethanolamine biosynthesis II). 2) The second pathway (phosphatidylcholine biosynthesis II) depends on three consecutive N-methylation steps that are carried out on phospho-bases, phosphoethanolamine, phospho-N-methylethanolamine, and phospho-N-dimethylethanolamine. 3) The third pathway (phosphatidylcholine biosynthesis III) depends on an initial N-methylation with phospho-base phosphoethanolamine, and followed by two downstream N-methylations on phosphatidyl-bases, phosphatidyl-N-methylethanolamine and phosphatidyl-N-dimethylethanolamine. In plants, phosphatidyl-N-methylethanolamine is believed to be derived from CDP-methylethanolamine, whereas in animals, it is a direct methylation product from phosphatidylethanolamine [PMID 438165]. 4) The fourth pathway (phosphatidylcholine biosynthesis IV) depends on two N-methylations with phospho-base phosphoethanolamine and phospho-N-methylethanolamine, followed by a downstream N-methylation on phosphatidyl-base phosphatidyl-N-dimethylethanolamine. 5) The fifth pathway (phosphatidylcholine biosynthesis V) depends on the direct conversion of the phosphatidyl-base phosphatidylethanolamine to phosphatidylcholine by successive methylations. 6) The sixth pathway (phosphatidylcholine biosynthesis VI) involves a one-step direct condensation of choline with CDP-diacylglycerol to form phosphatidylcholine by the bacterial enzyme phosphatidylcholine synthase (EC 2.7.8.24). About This Pathway This pathway depends on choline kinase and on the availability of choline. Animals obtain choline, an essential nutrient, primarily from the diet. They can also produce choline by conversion of phosphatidylethanolamine to phosphatidylcholine (see 5 above) followed by catabolism of phosphatidylcholine to choline (see pathway phospholipases) (reviewed in [PMID 18204095]). The yeast Saccharomyces cerevisiae also utilizes the pathway shown here, although the methylation pathway shown in phosphatidylcholine biosynthesis V is its primary pathway. In the pathway shown here, either exogenous choline is taken up by active transport, or endogenous choline can be obtained from phosphatidylcholine turnover (reviewed in [PMID 17010666, 16246068]). It is generally accepted that plants produce phosphatidylcholine via a mixed CDP-choline and methylation pathway (in [PMID 15147879]) (see pathway superpathway of phosphatidylcholine biosynthesis). Choline kinase activity has been reported from a number of plants such as Arabidopsis [PMID 15147879], soybean [PMID 8934624] and castor bean [PMID 2925673]. In Arabidopsis, this pathway is significant when the plants are under salt stress [PMID 2925673]. In addition, this pathway has been identified in the bacterium Treponema denticola [PMID 14756787].
